Ubiquinone biosynthesis in Desulfovibrio piger

Class: Cofactor biosynthesis. Proteins placed by automatic annotation (unreviewed entries).

Member: demethylmenaquinone methyltransferase (EC 2.1.1.163). Genes: menG (DESPIGER_1537, A0A1K1LF85)
  a 2-demethylmenaquinol + S-adenosyl-L-methionine = a menaquinol + S-adenosyl-L-homocysteine + H(+) [RHEA:42640]
